Pathway: Other glycan degradation - Wenzhouxiangella sp. AB-CW3
KEGG pathway wez00511
Organism: Wenzhouxiangella sp. AB-CW3 (Prokaryotes > Bacteria > other Gammaproteobacteria > Wenzhouxiangella)
Derived from the reference map by orthology, which does not show that the pathway is active here.
Class: Metabolism > Glycan biosynthesis and metabolism

Genes
* IC757_12185: beta-N-acetylhexosaminidase [K12373; EC 3.2.1.52]
